Glycine biosynthesis in Kribbella caucasensis

Class: Amino-acid biosynthesis. Proteins placed by automatic annotation (unreviewed entries).

Sub-pathway: glycine from L-serine
Step 1 of 1: glycine hydroxymethyltransferase (EC 2.1.2.1). Genes: glyA (EV643_108101, A0A4V3C9X5)
  (6R)-5,10-methylene-5,6,7,8-tetrahydrofolate + glycine + H2O = (6S)-5,6,7,8-tetrahydrofolate + L-serine [RHEA:15481]
